Aminoacyl-tRNA biosynthesis - Megalodesulfovibrio gigas
KEGG pathway dgg00970
Organism: Megalodesulfovibrio gigas (Prokaryotes > Bacteria > Thermodesulfobacteriota > Megalodesulfovibrio)
Derived from the reference map by orthology, which does not show that the pathway is active here.
Class: Genetic Information Processing > Translation

## Reactions
* L-Asparaginyl-tRNA(Asn) => L-Aspartyl-tRNA(Asn). L-Asparaginyl-tRNA(Asn) + L-Glutamate + Orthophosphate + ADP <=> L-Aspartyl-tRNA(Asn) + L-Glutamine + ATP + H2O (R04212, EC 6.3.5.6). Catalysed by aspartyl-tRNA(Asn)/glutamyl-tRNA(Gln) amidotransferase subunit A: gatA (DGI_3211); aspartyl-tRNA(Asn)/glutamyl-tRNA(Gln) amidotransferase subunit B: DGI_1747; aspartyl-tRNA(Asn)/glutamyl-tRNA(Gln) amidotransferase subunit C: gatC (DGI_3210).
* Glutaminyl-tRNA => L-Glutamyl-tRNA(Gln). Glutaminyl-tRNA + L-Glutamate + Orthophosphate + ADP <=> L-Glutamyl-tRNA(Gln) + L-Glutamine + ATP + H2O (R03905, EC 6.3.5.7). Catalysed by aspartyl-tRNA(Asn)/glutamyl-tRNA(Gln) amidotransferase subunit A: gatA; aspartyl-tRNA(Asn)/glutamyl-tRNA(Gln) amidotransferase subunit B: DGI_1747; aspartyl-tRNA(Asn)/glutamyl-tRNA(Gln) amidotransferase subunit C: gatC.
* L-Glutamate => L-Glutamyl-tRNA(Glu). tRNA(Glu) + L-Glutamate + ATP <=> L-Glutamyl-tRNA(Glu) + Diphosphate + AMP (R05578, EC 6.1.1.17). Catalysed by glutamyl-tRNA synthetase: DGI_1837, gltX (DGI_3520).

## Other genes on the map
* trnA (DGI_1185): tRNA-Ala [K14218]
* trnA (DGI_2359): tRNA-Ala [K14218]
* trnA (DGI_3162): tRNA-Ala [K14218]
* trnA (DGI_3256): tRNA-Ala [K14218]
* trnR (DGI_0469): tRNA-Arg [K14219]
* trnR (DGI_1239): tRNA-Arg [K14219]
* trnR (DGI_1863): tRNA-Arg [K14219]
* trnR (DGI_3421): tRNA-Arg [K14219]
* trnN (DGI_3231): tRNA-Asn [K14220]
* trnD (DGI_0361): tRNA-Asp [K14221]
* trnC (DGI_1677): tRNA-Cys [K14222]
* trnQ (DGI_1109): tRNA-Gln [K14223]
* trnQ (DGI_3391): tRNA-Gln [K14223]
* trnE (DGI_1110): tRNA-Glu [K14224]
* trnG (DGI_1565): tRNA-Gly [K14225]
* trnG (DGI_1676): tRNA-Gly [K14225]
* trnG (DGI_1678): tRNA-Gly [K14225]
* trnG (DGI_1762): tRNA-Gly [K14225]
* trnH (DGI_0449): tRNA-His [K14226]
* trnI (DGI_1184): tRNA-Ile [K14227]
* trnL (DGI_0330): tRNA-Leu [K14228]
* trnL (DGI_0530): tRNA-Leu [K14228]
* trnL (DGI_1022): tRNA-Leu [K14228]
* trnL (DGI_2125): tRNA-Leu [K14228]
* trnL (DGI_2173): tRNA-Leu [K14228]
* trnK (DGI_2266): tRNA-Lys [K14229]
* trnK (DGI_3170): tRNA-Lys [K14229]
* trnM (DGI_0056): tRNA-Met [K14230]
* trnM (DGI_1735): tRNA-Met [K14230]
* trnM (DGI_2782): tRNA-Met [K14230]
* trnF (DGI_0972): tRNA-Phe [K14231]
* trnP (DGI_0025): tRNA-Pro [K14232]
* trnP (DGI_2095): tRNA-Pro [K14232]
* trnP (DGI_3105): tRNA-Pro [K14232]
* trnP (DGI_3369): tRNA-Pro [K14232]
* trnS (DGI_0406): tRNA-Ser [K14233]
* trnS (DGI_2424): tRNA-Ser [K14233]
* trnS (DGI_3278): tRNA-Ser [K14233]
* trnS (DGI_3298): tRNA-Ser [K14233]
* trnT (DGI_1760): tRNA-Thr [K14234]
* trnT (DGI_1763): tRNA-Thr [K14234]
* trnT (DGI_3382): tRNA-Thr [K14234]
* trnW (DGI_1767): tRNA-Trp [K14235]
* trnY (DGI_1761): tRNA-Tyr [K14236]
* trnV (DGI_0068): tRNA-Val [K14237]
* trnV (DGI_0360): tRNA-Val [K14237]
* trnV (DGI_1361): tRNA-Val [K14237]
* trnU (DGI_0303): tRNA-Sec [K14238]
